# Uqcrc2
Organism: Rattus norvegicus (translated from human by orthology)
Identifier: A0A8I6A888

Regulation collected from pathway and interaction resources:
Binding partners, no direction known: Rtn4 [HPRD, SPIKE; PMID 12067236, 16189514]; Uqcrc1 [HINT, HPRD, IntAct, SPIKE; PMID 11073949, 17353931, 28844695, 33961781, 17145710]